Protoporphyrin-IX biosynthesis in Tepidiforma thermophila

Class: Porphyrin-containing compound metabolism. Proteins placed by automatic annotation (unreviewed entries).

Sub-pathway: 5-aminolevulinate from L-glutamyl-tRNA(Glu)
Step 1 of 2: glutamyl-tRNA reductase (EC 1.2.1.70). Genes: hemA (A9A59_0081, A0A2A9HAW5)
  (S)-4-amino-5-oxopentanoate + tRNA(Glu) + NADP(+) = L-glutamyl-tRNA(Glu) + NADPH + H(+) [RHEA:12344]
Step 2 of 2: glutamate-1-semialdehyde 2,1-aminomutase (EC 5.4.3.8). Genes: hemL (A9A59_0074, A0A2A9HCI0)
  (S)-4-amino-5-oxopentanoate = 5-aminolevulinate [RHEA:14265]

Sub-pathway: coproporphyrinogen-III from 5-aminolevulinate
Step 1 of 4: porphobilinogen synthase (EC 4.2.1.24). Genes: A9A59_1819 (A0A2A9HHG9)
  2 5-aminolevulinate = porphobilinogen + 2 H2O + H(+) [RHEA:24064]
